Riboflavin biosynthesis in Microbotryum silenes-dioicae

Class: Cofactor biosynthesis. Proteins placed by automatic annotation (unreviewed entries).

Sub-pathway: 2-hydroxy-3-oxobutyl phosphate from D-ribulose 5-phosphate
Step 1 of 1: 3,4-dihydroxy-2-butanone-4-phosphate synthase (EC 4.1.99.12). Genes: BQ5605_C002g01381 (BQ5605_C002G01381, A0A2X0M2H3)
  D-ribulose 5-phosphate = (2S)-2-hydroxy-3-oxobutyl phosphate + formate + H(+) [RHEA:18457]

Sub-pathway: riboflavin from 2-hydroxy-3-oxobutyl phosphate and 5-amino-6-(D-ribitylamino)uracil
Step 1 of 2: 6,7-dimethyl-8-ribityllumazine synthase (EC 2.5.1.78). Genes: BQ5605_C021g09261 (BQ5605_C021G09261, A0A2X0PE05)
  (2S)-2-hydroxy-3-oxobutyl phosphate + 5-amino-6-(D-ribitylamino)uracil = 6,7-dimethyl-8-(1-D-ribityl)lumazine + phosphate + 2 H2O + H(+) [RHEA:26152]
